A KEGG organism pathway
Organism: Lentilactobacillus kefiri (Prokaryotes > Bacteria > Bacilli > Lentilactobacillus)
Projected from a reference pathway through KEGG orthologs, so not all of it need apply to this organism.

Genes
- DNL43_00505: NAD(P)/FAD-dependent oxidoreductase [K03885; EC 1.6.5.9]
- DNL43_00500: cytochrome ubiquinol oxidase subunit I [K00425; EC 7.1.1.7]
- cydB (DNL43_00495): cytochrome d ubiquinol oxidase subunit II [K00426; EC 7.1.1.7]
- DNL43_08790: F0F1 ATP synthase subunit alpha [K02111; EC 7.1.2.2, 7.2.2.1]
- atpD (DNL43_08800): F0F1 ATP synthase subunit beta [K02112; EC 7.1.2.2, 7.2.2.1]
- DNL43_08795: F0F1 ATP synthase subunit gamma [K02115]
- DNL43_08785: F0F1 ATP synthase subunit delta [K02113]
- DNL43_08805: F0F1 ATP synthase subunit epsilon [K02114]
- DNL43_08770: F0F1 ATP synthase subunit A [K02108]
- atpF (DNL43_08780): ATP synthase F0 subunit B [K02109]
- DNL43_08775: F0F1 ATP synthase subunit C [K02110]
- DNL43_10010: manganese-dependent inorganic pyrophosphatase [K15986; EC 3.6.1.1]
- DNL43_03610: RNA degradosome polyphosphate kinase [K00937; EC 2.7.4.1]

The pathway described above: Oxidative phosphorylation - Lentilactobacillus kefiri
KEGG pathway lkf00190
Class: Metabolism > Energy metabolism

Modules complete in this genome
- F-type ATPase, prokaryotes and chloroplasts (M00157)
